AGORA2 Enterococcus raffinosus ATCC 49464: Terpenoid backbone biosynthesis
Organism: Enterococcus raffinosus ATCC 49464
11 reactions and 5 genes.

1. 1-deoxy-D-xylulose 5-phosphate synthase (DXPS), EC 4.1.3.37
   Glyceraldehyde 3-phosphate + H+ + Pyruvate -> CO2 + 1-deoxy-D-xylulose 5-phosphate  (cytosol)

2. 1-deoxy-D-xylulose reductoisomerase (DXPRIi), EC 1.1.1.267
   1-deoxy-D-xylulose 5-phosphate + H+ + NADPH -> 2-C-methyl-D-erythritol 4-phosphate + NADP+  (cytosol)

3. 2-C-methyl-D-erythritol 4-phosphate cytidylyltransferase (MEPCT), EC 2.7.7.60
   2-C-methyl-D-erythritol 4-phosphate + CTP + H+ -> 4-(cytidine 5-diphospho)-2-C-methyl-D-erythritol + Diphosphate  (cytosol)
   Genes: UAK_RS13515

4. 4-(cytidine 5-diphospho)-2-C-methyl-D-erythritol kinase (CDPMEK), EC 2.7.1.148
   4-(cytidine 5-diphospho)-2-C-methyl-D-erythritol + ATP -> 2-phospho-4-(cytidine 5-diphospho)-2-C-methyl-D-erythritol + ADP + H+  (cytosol)
   Genes: UAK_RS20060

5. 2-C-methyl-D-erythritol 2,4-cyclodiphosphate synthase (MECDPS), EC 4.6.1.12
   2-phospho-4-(cytidine 5-diphospho)-2-C-methyl-D-erythritol -> 2-C-methyl-D-erythritol 2,4-cyclodiphosphate + CMP  (cytosol)

6. 2C-methyl-D-erythritol 2,4 cyclodiphosphate dehydratase (MECDPDH2), EC 1.17.7.1
   2-C-methyl-D-erythritol 2,4-cyclodiphosphate + NADH -> 1-hydroxy-2-methyl-2-(E)-butenyl 4-diphosphate + H2O + NAD+  (cytosol)

7. 1-hydroxy-2-methyl-2-(E)-butenyl 4-diphosphate reductase (dmpp) (DMPPS), EC 1.17.1.2
   1-hydroxy-2-methyl-2-(E)-butenyl 4-diphosphate + H+ + NADH -> Dimethylallyl diphosphate + H2O + NAD+  (cytosol)

8. geranylgeranyltranstransferase (GGTT), EC 2.5.1.81
   2-trans,6-trans,10-trans-geranylgeranyl diphosphate(3-) + Isopentenyl diphosphate -> all-trans-Pentaprenyl diphosphate + Diphosphate  (cytosol)
   Genes: (UAK_RS07145 or UAK_RS01630) or UAK_RS01625

9. trans-pentaprenyltranstransferase (PPTT), EC 2.5.1.90
   Isopentenyl diphosphate + all-trans-Pentaprenyl diphosphate -> all-trans-Hexaprenyl diphosphate + Diphosphate  (cytosol)
   Genes: (UAK_RS01630 or UAK_RS07145) or UAK_RS01625

10. trans-hexaprenyltranstransferase (HEXTT), EC 2.5.1.30
   all-trans-Hexaprenyl diphosphate + Isopentenyl diphosphate -> all-trans-Heptaprenyl diphosphate + Diphosphate  (cytosol)
   Genes: UAK_RS01625 and (UAK_RS01630 or UAK_RS07145)

11. all-trans-Heptaprenyltransferase (HETT), EC 2.5.1.90
   all-trans-Heptaprenyl diphosphate + Isopentenyl diphosphate -> all-trans-Octaprenyl diphosphate + Diphosphate  (cytosol)